EMBL GEMs Nakamurella multipartita DSM 44233: Amino Acid Metabolism
Organism: Nakamurella multipartita DSM 44233
3 reactions and 6 genes.
The model file names no subsystems; reactions are grouped by the subsystem or pathway that their identifiers have in BiGG, VMH, KEGG or MetaCyc, so a group may be only a fragment of its pathway.

1. L-alanine dehydrogenase, EC 1.4.1.1
   L-Alanine + H2O + NAD+ -> H+ + NADH + Ammonium + Pyruvate  (cytosol)
   Genes: WP_015745900.1 or WP_015749467.1

2. Pyridoxal-5-phosphate synthase
   Glyceraldehyde 3-phosphate + L-Glutamine + Alpha-D-Ribose 5-phosphate -> L-Glutamate + H+ + 3 H2O + Phosphate + Pyridoxal 5'-phosphate  (cytosol)
   Genes: WP_015748593.1 and WP_015748609.1

3. Ornithine transacetylase, EC 2.3.1.35
   N2-Acetyl-L-ornithine + L-Glutamate <-> N-Acetyl-L-glutamate + Ornithine  (cytosol)
   Genes: WP_015746668.1 or WP_015749244.1